Phospholipid metabolism in Vigna radiata var. radiata

Class: Lipid metabolism. Proteins placed by automatic annotation (unreviewed entries).

Other members. Genes: LOC106779378 (A0A1S3VXN1)
